Amino sugar and nucleotide sugar metabolism - Hymenobacter sediminicola
KEGG pathway hsk00520
Organism: Hymenobacter sediminicola (Prokaryotes > Bacteria > Bacteroidota > Hymenobacter)
Derived from the reference map by orthology, which does not show that the pathway is active here.
Only part of this genome's gene assignments is listed here.
Class: Metabolism > Glycan biosynthesis and metabolism

[GDP-Man biosynthesis, Fru-6P => GDP-Man (module M01000, complete in this genome)]
(1) D-Fructose 6-phosphate <=> D-Mannose 6-phosphate. D-Mannose 6-phosphate <=> D-Fructose 6-phosphate (R00772, EC 5.3.1.8). Catalysed by mannose-6-phosphate isomerase: H4317_05235.
(2) D-Mannose 6-phosphate <=> D-Mannose 1-phosphate (R01818, EC 5.4.2.8). Catalysed by phosphomannomutase: glmM (H4317_17300).
(3) D-Mannose 1-phosphate <=> GDP-mannose. GTP + D-Mannose 1-phosphate <=> Diphosphate + GDP-mannose (R00885, EC 2.7.7.13). Catalysed by mannose-1-phosphate guanylyltransferase: H4317_04360.

[UDP-Gal biosynthesis, Gal => UDP-Gal (module M00554, complete in this genome)]
(1) alpha-D-Galactose => alpha-D-Galactose 1-phosphate. ATP + alpha-D-Galactose <=> ADP + alpha-D-Galactose 1-phosphate (R01092, EC 2.7.1.6). Catalysed by galactokinase: galK (H4317_18325).
(2) alpha-D-Galactose 1-phosphate <=> UDP-alpha-D-galactose. UDP-glucose + alpha-D-Galactose 1-phosphate <=> D-Glucose 1-phosphate + UDP-alpha-D-galactose (R00955, EC 2.7.7.12). Catalysed by UDPglucose--hexose-1-phosphate uridylyltransferase: H4317_18320.

[UDP-GlcA/GalA biosynthesis, UDP-Glc => UDP-GlcA => UDP-GalA (module M00999, complete in this genome)]
(1) UDP-glucose => UDP-glucuronate. UDP-glucose + H2O + 2 NAD+ <=> UDP-glucuronate + 2 NADH + 2 H+ (R00286, EC 1.1.1.22). Catalysed by UDPglucose 6-dehydrogenase: H4317_15170.
(2) UDP-glucuronate <=> UDP-D-galacturonate (R01385, EC 5.1.3.6). Catalysed by UDP-glucuronate 4-epimerase: H4317_14450.

[UDP-Galf biosynthesis, UDP-Glc => UDP-Galf (module M01004, complete in this genome)]
(1) UDP-glucose <=> UDP-alpha-D-galactose (R00291, EC 5.1.3.2). Catalysed by UDP-glucose 4-epimerase: galE (H4317_18700).
(2) UDP-alpha-D-galactose <=> UDP-alpha-D-galactofuranose (R00505, EC 5.4.99.9). Catalysed by UDP-galactopyranose mutase: glf (H4317_03705).

[UDP-MurNAc biosynthesis, Fru-6P => UDP-MurNAc (module M00995, partly present)]
(1) D-Fructose 6-phosphate => D-Glucosamine 6-phosphate. L-Glutamine + D-Fructose 6-phosphate <=> L-Glutamate + D-Glucosamine 6-phosphate (R00768, EC 2.6.1.16). Catalysed by glutamine---fructose-6-phosphate transaminase (isomerizing): glmS (H4317_19285).
(2) D-Glucosamine 6-phosphate <=> alpha-D-Glucosamine 1-phosphate. Reaction R02060.
(3) alpha-D-Glucosamine 1-phosphate => N-Acetyl-alpha-D-glucosamine 1-phosphate. Reaction R05332.
(4) N-Acetyl-alpha-D-glucosamine 1-phosphate => UDP-N-acetyl-alpha-D-glucosamine. Reaction R00416.
(5) UDP-N-acetyl-alpha-D-glucosamine => UDP-N-acetyl-3-(1-carboxyvinyl)-D-glucosamine. Phosphoenolpyruvate + UDP-N-acetyl-alpha-D-glucosamine <=> UDP-N-acetyl-3-(1-carboxyvinyl)-D-glucosamine + Orthophosphate (R00660, EC 2.5.1.7). Catalysed by UDP-N-acetylglucosamine 1-carboxyvinyltransferase: murA (H4317_10825).
(6) UDP-N-acetyl-3-(1-carboxyvinyl)-D-glucosamine => UDP-N-acetylmuramate. UDP-N-acetylmuramate + NAD+ <=> UDP-N-acetyl-3-(1-carboxyvinyl)-D-glucosamine + NADH + H+ (R03191, EC 1.3.1.98). Catalysed by UDP-N-acetylmuramate dehydrogenase: murB (H4317_08235). Alternatively: UDP-N-acetylmuramate + NADP+ <=> UDP-N-acetyl-3-(1-carboxyvinyl)-D-glucosamine + NADPH + H+ (R03192, EC 1.3.1.98). Catalysed by UDP-N-acetylmuramate dehydrogenase: murB.

[Further reactions]
  1,6-Anhydro-N-acetyl-beta-muramate => N-Acetylmuramic acid 6-phosphate. ATP + 1,6-Anhydro-N-acetyl-beta-muramate + H2O <=> ADP + N-Acetylmuramic acid 6-phosphate (R12755, EC 2.7.1.170). Catalysed by anhydro-N-acetylmuramic acid kinase: H4317_03645.
  alpha-D-Glucose 6-phosphate <=> D-Glucose 1-phosphate. D-Glucose 1-phosphate <=> alpha-D-Glucose 6-phosphate (R00959, EC 5.4.2.2). Catalysed by phosphoglucomutase: H4317_07310.
  D-Glucosamine 6-phosphate => D-Fructose 6-phosphate. D-Glucosamine 6-phosphate + H2O <=> D-Fructose 6-phosphate + Ammonia (R00765, EC 3.5.99.6). Catalysed by glucosamine-6-phosphate deaminase: nagB (H4317_06120).
  UDP-N-acetyl-alpha-D-glucosamine <=> UDP-N-acetyl-D-galactosamine (R00418, EC 5.1.3.7). Catalysed by UDP-N-acetylglucosamine/UDP-N-acetyl-alpha-D-glucosaminouronate 4-epimerase: H4317_18690.
  N-Acetyl-D-glucosamine 6-phosphate => D-Glucosamine 6-phosphate. N-Acetyl-D-glucosamine 6-phosphate + H2O <=> D-Glucosamine 6-phosphate + Acetate (R02059, EC 3.5.1.25). Catalysed by N-acetylglucosamine-6-phosphate deacetylase: nagA (H4317_15540).
  Chitobiose => N-Acetyl-D-glucosamine. Chitobiose + H2O <=> 2 N-Acetyl-D-glucosamine (R00022, EC 3.2.1.52). Catalysed by beta-N-acetylhexosaminidase: H4317_06145, H4317_14915; hexosaminidase: H4317_05595.
  N-Acetylmuramic acid 6-phosphate <=> N-Acetyl-D-glucosamine 6-phosphate. (R)-Lactate + N-Acetyl-D-glucosamine 6-phosphate <=> N-Acetylmuramic acid 6-phosphate + H2O (R08555, EC 4.2.1.126). Catalysed by N-acetylmuramic acid 6-phosphate etherase: murQ (H4317_17240).
  alpha-D-Glucose 6-phosphate <=> beta-D-Fructose 6-phosphate (R02740, EC 5.3.1.9). Catalysed by glucose-6-phosphate isomerase: H4317_05240.
  alpha-D-Glucose 6-phosphate <=> D-Fructose 6-phosphate (R13199, EC 5.3.1.9). Catalysed by glucose-6-phosphate isomerase: H4317_05240.
  D-Glucose 1-phosphate <=> CDP-glucose. CTP + D-Glucose 1-phosphate <=> Diphosphate + CDP-glucose (R00956, EC 2.7.7.33). Catalysed by glucose-1-phosphate cytidylyltransferase: rfbF (H4317_13180).
  D-Glucose 1-phosphate => dTDP-glucose. dTTP + D-Glucose 1-phosphate <=> Diphosphate + dTDP-glucose (R02328, EC 2.7.7.24). Catalysed by glucose-1-phosphate thymidylyltransferase: H4317_17045, H4317_17920, rfbA (H4317_18685).
  UDP-L-arabinose <=> UDP-L-arabinofuranose (R09009, EC 5.4.99.9). Catalysed by UDP-galactopyranose mutase: glf.
  Arabinan => L-Arabinose. Arabinan + H2O <=> Arabinan + L-Arabinose (R01762, EC 3.2.1.55). Catalysed by alpha-L-arabinofuranosidase: H4317_15990.
  D-Fructose => D-Fructose 6-phosphate. ATP + D-Fructose <=> ADP + D-Fructose 6-phosphate (R00760, EC 2.7.1.4). Catalysed by fructokinase: H4317_03225.

[Modules complete in this genome]
  UDP-Gal biosynthesis, Gal => UDP-Gal (M00554)
  UDP-GlcA/GalA biosynthesis, UDP-Glc => UDP-GlcA => UDP-GalA (M00999)
  UDP-Galf biosynthesis, UDP-Glc => UDP-Galf (M01004)
  GDP-Man biosynthesis, Fru-6P => GDP-Man (M01000)
